Pathway: beta-Lactam resistance - Symmachiella dynata
KEGG pathway sdyn01501
Organism: Symmachiella dynata (Prokaryotes > Bacteria > Planctomycetota > Symmachiella)
Genes are placed on KEGG's reference pathway by orthology. The organism may not use every step.
Class: Human Diseases > Drug resistance: antimicrobial

The beta-lactam antibiotics are the most widely used group of antibiotics, which exert their effect by interfering with the structural crosslinking of peptidoglycans in bacterial cell walls. Over the past decades, a rapid increase in the number of beta-lactam-resistant clinical isolates is observed. Bacterial resistance to beta-lactam antibiotics can be achieved by any of the following strategies: producing inactivating enzymes called beta-lactamases, altering the beta-lactam targets of penicillin-binding proteins (PBPs), reducing transport of beta-lactams into the periplasmic space via changes in porins, and using the mechanisms for exclusion of beta-lactams by way of efflux pumps. Resistance may result from intrinsic properties of organisms, through gene mutations, and through plasmid- and transposon-specified genes.

[Interactions and regulation (reference wiring, genes placed by orthology)]
* beta-Lactam antibiotics inhibits spoVD_1, ftsI and the complex of acrF_1/mdtC_1 + cusB_2/cusB_3.
* beta-Lactam antibiotics activates blaR1_5.
* blaR1_5 inhibits blaI_1 group (blaI_1, blaI_2, blaI_3, blaI_4, blaI_5, mecI, blaI_6, blaI_7, blaI_8, blaI_9, blaI_10, copY_2, blaI_11).

[Genes]
* blaI_1 (Mal52_03240): BlaI family transcriptional regulator, penicillinase repressor [K02171]
* blaI_2 (Mal52_03330): BlaI family transcriptional regulator, penicillinase repressor [K02171]
* blaI_3 (Mal52_03650): BlaI family transcriptional regulator, penicillinase repressor [K02171]
* blaI_4 (Mal52_03660): BlaI family transcriptional regulator, penicillinase repressor [K02171]
* blaI_5 (Mal52_04480): BlaI family transcriptional regulator, penicillinase repressor [K02171]
* mecI (Mal52_07810): BlaI family transcriptional regulator, penicillinase repressor [K02171]
* blaI_6 (Mal52_08160): BlaI family transcriptional regulator, penicillinase repressor [K02171]
* blaI_7 (Mal52_23300): BlaI family transcriptional regulator, penicillinase repressor [K02171]
* blaI_8 (Mal52_33180): BlaI family transcriptional regulator, penicillinase repressor [K02171]
* blaI_9 (Mal52_34030): BlaI family transcriptional regulator, penicillinase repressor [K02171]
* blaI_10 (Mal52_34480): BlaI family transcriptional regulator, penicillinase repressor [K02171]
* copY_2 (Mal52_37750): BlaI family transcriptional regulator, penicillinase repressor [K02171]
* blaI_11 (Mal52_50160): BlaI family transcriptional regulator, penicillinase repressor [K02171]
* blaR1_5 (Mal52_08170): Regulatory protein BlaR1 [K02172]
* cusB_2 (Mal52_33310): membrane fusion protein, multidrug efflux system [K03585]
* cusB_3 (Mal52_35120): membrane fusion protein, multidrug efflux system [K03585]
* ftsI (Mal52_22230): cell division protein FtsI (penicillin-binding protein 3) [K03587; EC 3.4.16.4]
* spoVD_1 (Mal52_16410): penicillin-binding protein 2 [K05515; EC 3.4.16.4]
* acrF_1 (Mal52_33320): multidrug efflux pump [K18138]
* mdtC_1 (Mal52_40700): multidrug efflux pump [K18138]
